Amino sugar and nucleotide sugar metabolism - Balearica regulorum gibbericeps (East African grey crowned-crane)
KEGG pathway breg00520
Organism: Balearica regulorum gibbericeps (East African grey crowned-crane) (Eukaryotes > Animals > Birds > other Neoaves)
Projected from a reference pathway through KEGG orthologs, so not all of it need apply to this organism.
Only part of this genome's gene assignments is listed here.
Class: Metabolism > Glycan biosynthesis and metabolism

UDP-GlcNAc biosynthesis, eukaryotes, Fru-6P => UDP-GlcNAc (module M00892, complete in this genome)
Step 1: D-Fructose 6-phosphate => D-Glucosamine 6-phosphate. L-Glutamine + D-Fructose 6-phosphate <=> L-Glutamate + D-Glucosamine 6-phosphate (R00768, EC 2.6.1.16). Catalysed by glutamine---fructose-6-phosphate transaminase (isomerizing): GFPT1 (104630019), GFPT2 (104639287).
Step 2: D-Glucosamine 6-phosphate => N-Acetyl-D-glucosamine 6-phosphate. Acetyl-CoA + D-Glucosamine 6-phosphate <=> CoA + N-Acetyl-D-glucosamine 6-phosphate (R02058, EC 2.3.1.4). Catalysed by glucosamine-phosphate N-acetyltransferase: GNPNAT1 (104642128).
Step 3: N-Acetyl-D-glucosamine 6-phosphate <=> N-Acetyl-alpha-D-glucosamine 1-phosphate (R08193, EC 5.4.2.3). Catalysed by phosphoacetylglucosamine mutase: PGM3 (104637502).
Step 4: N-Acetyl-alpha-D-glucosamine 1-phosphate => UDP-N-acetyl-alpha-D-glucosamine. UTP + N-Acetyl-alpha-D-glucosamine 1-phosphate <=> Diphosphate + UDP-N-acetyl-alpha-D-glucosamine (R00416, EC 2.7.7.23). Catalysed by UDP-N-acetylglucosamine/UDP-N-acetylgalactosamine diphosphorylase: UAP1L1 (104630984), UAP1 (104635987).

UDP-Glc biosynthesis, Glc => UDP-Glc (module M00549, complete in this genome)
Step 1: alpha-D-Glucose => alpha-D-Glucose 6-phosphate. ATP + alpha-D-Glucose <=> ADP + alpha-D-Glucose 6-phosphate (R01786, EC 2.7.1.1). Catalysed by hexokinase: HK3 (104634208), HK1 (104636348), HK2 (104638278), HKDC1 (104643053).
Step 2: alpha-D-Glucose 6-phosphate <=> D-Glucose 1-phosphate. D-Glucose 1-phosphate <=> alpha-D-Glucose 6-phosphate (R00959, EC 5.4.2.2). Catalysed by phosphoglucomutase: PGM1 (104630565); phosphoglucomutase / phosphopentomutase: PGM2 (104636096).
Step 3: D-Glucose 1-phosphate <=> UDP-glucose. UTP + D-Glucose 1-phosphate <=> Diphosphate + UDP-glucose (R00289, EC 2.7.7.9). Catalysed by UTP--glucose-1-phosphate uridylyltransferase: UGP2 (104637458).

GDP-Man biosynthesis, Man => GDP-Man (module M01015, complete in this genome)
Step 1: D-Mannose => D-Mannose 6-phosphate. ATP + D-Mannose <=> ADP + D-Mannose 6-phosphate (R01326, EC 2.7.1.1). Catalysed by hexokinase: HK3, HK1, HK2, HKDC1.
Step 2: D-Mannose 6-phosphate <=> D-Mannose 1-phosphate (R01818, EC 5.4.2.8). Catalysed by phosphomannomutase: PMM2 (104629917), PMM1 (104633586).
Step 3: D-Mannose 1-phosphate <=> GDP-mannose. GTP + D-Mannose 1-phosphate <=> Diphosphate + GDP-mannose (R00885, EC 2.7.7.13). Catalysed by mannose-1-phosphate guanylyltransferase: GMPPA (104643314).

UDP-Gal biosynthesis, Gal => UDP-Gal (module M00554, complete in this genome)
Step 1: alpha-D-Galactose => alpha-D-Galactose 1-phosphate. ATP + alpha-D-Galactose <=> ADP + alpha-D-Galactose 1-phosphate (R01092, EC 2.7.1.6). Catalysed by galactokinase: GALK1 (104640864).
Step 2: alpha-D-Galactose 1-phosphate <=> UDP-alpha-D-galactose. UDP-glucose + alpha-D-Galactose 1-phosphate <=> D-Glucose 1-phosphate + UDP-alpha-D-galactose (R00955, EC 2.7.7.12). Catalysed by UDPglucose--hexose-1-phosphate uridylyltransferase: GALT (104633994).

UDP-Xyl/L-Ara biosynthesis, UDP-Glc => UDP-Xyl => UDP-L-Ala (module M00997, partly present)
Step 1: UDP-glucose => UDP-glucuronate. UDP-glucose + H2O + 2 NAD+ <=> UDP-glucuronate + 2 NADH + 2 H+ (R00286, EC 1.1.1.22). Catalysed by UDPglucose 6-dehydrogenase: UGDH (104638981).
Step 2: UDP-glucuronate => UDP-D-xylose. UDP-glucuronate <=> UDP-D-xylose + CO2 (R01384, EC 4.1.1.35). Catalysed by UDP-glucuronate decarboxylase: UXS1 (104636869).
Step 3: UDP-D-xylose <=> UDP-L-arabinose. Reaction R01473.

Further reactions
- N-Acetyl-alpha-D-galactosamine 1-phosphate <=> UDP-N-acetyl-D-galactosamine. UTP + N-Acetyl-alpha-D-galactosamine 1-phosphate <=> Diphosphate + UDP-N-acetyl-D-galactosamine (R10183, EC 2.7.7.83). Catalysed by UDP-N-acetylglucosamine/UDP-N-acetylgalactosamine diphosphorylase: UAP1L1, UAP1.
- UDP-glucose <=> UDP-alpha-D-galactose (R00291, EC 5.1.3.2). Catalysed by UDP-glucose 4-epimerase: GALE (104637557).
- L-Fucose 1-phosphate <=> GDP-L-fucose. GTP + L-Fucose 1-phosphate <=> Diphosphate + GDP-L-fucose (R01951, EC 2.7.7.30). Catalysed by fucose-1-phosphate guanylyltransferase: FPGT (104641252).
- D-Glucosamine 6-phosphate => D-Fructose 6-phosphate. D-Glucosamine 6-phosphate + H2O <=> D-Fructose 6-phosphate + Ammonia (R00765, EC 3.5.99.6). Catalysed by glucosamine-6-phosphate deaminase: GNPDA2 (104630862), GNPDA1 (104643907).
- Chitin => N-Acetyl-D-glucosamine. Chitin + H2O <=> N-Acetyl-D-glucosamine + Chitin (R01206, EC 3.2.1.14). Catalysed by chitinase: CHIA (104643348).
- N-Acetyl-D-mannosamine => N-Acetyl-D-mannosamine 6-phosphate. ATP + N-Acetyl-D-mannosamine <=> ADP + N-Acetyl-D-mannosamine 6-phosphate (R02705, EC 2.7.1.60). Catalysed by bifunctional UDP-N-acetylglucosamine 2-epimerase / N-acetylmannosamine kinase: GNE (104629109).
- N-Acetyl-D-glucosamine 6-phosphate => D-Glucosamine 6-phosphate. N-Acetyl-D-glucosamine 6-phosphate + H2O <=> D-Glucosamine 6-phosphate + Acetate (R02059, EC 3.5.1.25). Catalysed by N-acetylglucosamine-6-phosphate deacetylase: AMDHD2 (104632679).
- D-Glucosamine => D-Glucosamine 6-phosphate. ATP + D-Glucosamine <=> ADP + D-Glucosamine 6-phosphate (R01961, EC 2.7.1.1). Catalysed by hexokinase: HK3, HK1, HK2, HKDC1.
- Chitin => Chitobiose. Chitin + H2O <=> Chitobiose + Chitin (R02334, EC 3.2.1.14). Catalysed by chitinase: CHIA.
- Chitobiose => N-Acetyl-D-glucosamine. Chitobiose + H2O <=> 2 N-Acetyl-D-glucosamine (R00022, EC 3.2.1.52). Catalysed by hexosaminidase: HEXA (104629546), HEXB (104629826).
- alpha-D-Glucose 6-phosphate <=> beta-D-Fructose 6-phosphate (R02740, EC 5.3.1.9). Catalysed by glucose-6-phosphate isomerase: GPI (104629639).
- alpha-D-Glucose 6-phosphate <=> D-Fructose 6-phosphate (R13199, EC 5.3.1.9). Catalysed by glucose-6-phosphate isomerase: GPI.
- D-Fructose => D-Fructose 6-phosphate. ATP + D-Fructose <=> ADP + D-Fructose 6-phosphate (R00760, EC 2.7.1.1). Catalysed by hexokinase: HK3, HK1, HK2, HKDC1.
- N-Acetyl-D-galactosamine => N-Acetyl-alpha-D-galactosamine 1-phosphate. N-Acetyl-D-galactosamine + ATP <=> N-Acetyl-alpha-D-galactosamine 1-phosphate + ADP (R08967, EC 2.7.1.157). Catalysed by N-acetylgalactosamine kinase: GALK2 (104638937).

Modules complete in this genome
- UDP-Glc biosynthesis, Glc => UDP-Glc (M00549)
- UDP-Gal biosynthesis, Gal => UDP-Gal (M00554)
- UDP-GlcNAc biosynthesis, eukaryotes, Fru-6P => UDP-GlcNAc (M00892)
- GDP-Man biosynthesis, Man => GDP-Man (M01015)
